# Pseudomonas sp. RR6

Carbohydrate-active enzymes of this genome, by CAZy family (locus or protein name [GenBank protein]).
Taxonomy ID: 2746701
Lineage: cellular organisms; Bacteria; Pseudomonadati; Pseudomonadota; Gammaproteobacteria; Pseudomonadales; Pseudomonadaceae; Pseudomonas; unclassified Pseudomonas
Glycoside Hydrolases (GH) in 12 proteins; GlycosylTransferases (GT) in 23 proteins; Carbohydrate Esterases (CE) in 3 proteins; Carbohydrate-Binding Modules (CBM) in 4 proteins

GH3
  HV822_16000 (NagZ) [UJJ33448.1]
GH19
  HV822_07635 [UJJ33007.1]
GH23
  HV822_03815 [UJJ32301.1]
  HV822_15935 [UJJ31233.1]
  HV822_12840 (MltF) [UJJ30656.1]
GH23+CBM50+CBM50+CBM50
  HV822_15820 [UJJ31210.1]
GH73
  HV822_02925 (FlgJ) [UJJ32139.1]
GH103
  HV822_14205 [UJJ30905.1]
  HV822_14175 (MltB) [UJJ30900.1]
GH166+CE21
  HV822_12455 [UJJ33407.1]
GHnc
  HV822_16215 (MltG) [UJJ33454.1]
  HV822_14180 [UJJ33429.1]
GT2
  HV822_15515 [UJJ33442.1]
  HV822_04535 [UJJ32439.1]
  HV822_04540 [UJJ32440.1]
GT2+GT2+GT2+GTnc
  HV822_14635 [UJJ30986.1]
GT4
  HV822_05180 [UJJ32556.1]
  HV822_02460 [UJJ32053.1]
  HV822_04520 [UJJ32436.1]
  HV822_13670 [UJJ30808.1]
  HV822_12480 (PelF) [UJJ30587.1]
GT9
  HV822_13660 (WaaF) [UJJ30806.1]
  HV822_13665 (WaaC) [UJJ30807.1]
GT19
  HV822_13575 (LpxB) [UJJ30792.1]
GT20
  HV822_15710 (GgpS) [UJJ31189.1]
GT26
  HV822_02465 [UJJ32054.1]
GT28
  HV822_04745 (MurG) [UJJ32477.1]
GT30
  HV822_13780 (WaaA) [UJJ30827.1]
GT51
  HV822_10775 [UJJ30279.1]
  HV822_09555 (MtgA) [UJJ30052.1]
  HV822_11875 (MrcB) [UJJ30481.1]
GT119
  HV822_04750 (FtsW) [UJJ32478.1]
  HV822_14170 (RodA) [UJJ30899.1]
GTnc
  HV822_13730 (PseG) [UJJ33423.1]
CE4
  HV822_09220 (PuuE) [UJJ29988.1]
CE11
  HV822_04715 (LpxC) [UJJ32472.1]
CBM50
  HV822_14925 [UJJ33437.1]
  HV822_08450 [UJJ33165.1]
  HV822_13915 [UJJ30852.1]